AMP biosynthesis via salvage pathway in Helicobacter muridarum

Class: Purine metabolism. Proteins placed by automatic annotation (unreviewed entries).

Sub-pathway: AMP from ADP
Step 1 of 1: adenylate kinase (EC 2.7.4.3). Genes: adk (NCTC12714_00786, A0A099TWA1)
  AMP + ATP = 2 ADP [RHEA:12973]

Sub-pathway: AMP from adenine
Step 1 of 1: adenine phosphoribosyltransferase (EC 2.4.2.7). Genes: apt (NCTC12714_01517, A0A377PUZ9)
  AMP + diphosphate = 5-phospho-alpha-D-ribose 1-diphosphate + adenine [RHEA:16609]
